Lipoprotein biosynthesis (N-acyl transfer) in Acinetobacter apis

Class: Protein modification. Proteins placed by automatic annotation (unreviewed entries).

Member: apolipoprotein N-acyltransferase (EC 2.3.1.269). Genes: lnt (SAMN05444584_1792, A0A217EH48)
  N-terminal S-1,2-diacyl-sn-glyceryl-L-cysteinyl-[lipoprotein] + a glycerophospholipid = N-acyl-S-1,2-diacyl-sn-glyceryl-L-cysteinyl-[lipoprotein] + a 2-acyl-sn-glycero-3-phospholipid + H(+) [RHEA:48228]
